Gluconeogenesis in Aphis gossypii

Class: Carbohydrate biosynthesis. Proteins placed by automatic annotation (unreviewed entries).

Member: triose-phosphate isomerase (EC 5.3.1.1). Genes: A0A0C5Q4W3
  D-glyceraldehyde 3-phosphate = dihydroxyacetone phosphate [RHEA:18585]
